alpha-Linolenic acid metabolism - Abrus precatorius (Indian licorice)
KEGG pathway aprc00592
Organism: Abrus precatorius (Indian licorice) (Eukaryotes > Plants > Eudicots > Pea family)
Genes are placed on KEGG's reference pathway by orthology. The organism may not use every step.
Class: Metabolism > Lipid metabolism

Jasmonic acid biosynthesis (module M00113, complete in this genome):
(1) (9Z,12Z,15Z)-Octadecatrienoic acid => 13(S)-HPOT. (9Z,12Z,15Z)-Octadecatrienoic acid + Oxygen <=> 13(S)-HPOT (R07869, EC 1.13.11.12). Catalysed by lipoxygenase: 113850668, 113851622, 113852072, 113854097, 113857120, 113857676, 113858069, 113863670, 113864504, 113864832.
(2) 13(S)-HPOT => (9Z,15Z)-(13S)-12,13-Epoxyoctadeca-9,11,15-trienoic acid. 13(S)-HPOT <=> (9Z,15Z)-(13S)-12,13-Epoxyoctadeca-9,11,15-trienoic acid + H2O (R07863, EC 4.2.1.92). Catalysed by hydroperoxide dehydratase: 113846815, 113865137, 113865813, 113869516.
(3) (9Z,15Z)-(13S)-12,13-Epoxyoctadeca-9,11,15-trienoic acid <=> (9S,13S,15Z)-12-Oxophyto-10,15-dienoate (R03402, EC 5.3.99.6). Catalysed by allene oxide cyclase: 113862936, 113867663, 113868950.
(4) (9S,13S,15Z)-12-Oxophyto-10,15-dienoate => (9S,13S,15Z)-12-Oxo-10,11-dihydrophyto-15-enoate. (9S,13S,15Z)-12-Oxo-10,11-dihydrophyto-15-enoate + NADP+ <=> (9S,13S,15Z)-12-Oxophyto-10,15-dienoate + NADPH + H+ (R03401, EC 1.3.1.42). Catalysed by 12-oxophytodienoic acid reductase: 113846191, 113846802, 113864959, 113864997, 113868768.
(5) (9S,13S,15Z)-12-Oxo-10,11-dihydrophyto-15-enoate => OPC8-CoA. ATP + (9S,13S,15Z)-12-Oxo-10,11-dihydrophyto-15-enoate + CoA <=> AMP + Diphosphate + OPC8-CoA (R07887, EC 6.2.1.-). Catalysed by OPC-8:0 CoA ligase 1: 113846581, 113872276.
(6) OPC8-CoA => trans-2-Enoyl-OPC8-CoA. OPC8-CoA + FAD <=> trans-2-Enoyl-OPC8-CoA + FADH2 (R07888, EC 1.3.3.6). Catalysed by acyl-CoA oxidase: 113849367, 113849475, 113854891, 113858038, 113861818, 113868925, 113872280.
(7) trans-2-Enoyl-OPC8-CoA => 3-Oxo-OPC8-CoA. 3-Hydroxy-OPC8-CoA <=> trans-2-Enoyl-OPC8-CoA + H2O (R07889, EC 4.2.1.17). Catalysed by enoyl-CoA hydratase/3-hydroxyacyl-CoA dehydrogenase: 113846185, 113867124. Alternatively: 3-Hydroxy-OPC8-CoA + NAD+ <=> 3-Oxo-OPC8-CoA + NADH + H+ (R07890, EC 1.1.1.211, 1.1.1.35). Catalysed by enoyl-CoA hydratase/3-hydroxyacyl-CoA dehydrogenase: 113846185, 113867124.
(8) 3-Oxo-OPC8-CoA => OPC6-CoA. OPC6-CoA + Acetyl-CoA <=> CoA + 3-Oxo-OPC8-CoA (R07891, EC 2.3.1.16). Catalysed by acetyl-CoA acyltransferase 1: 113849680, 113871050.
(9) OPC6-CoA => trans-2-Enoyl-OPC6-CoA. OPC6-CoA + FAD <=> trans-2-Enoyl-OPC6-CoA + FADH2 (R07892, EC 1.3.3.6). Catalysed by acyl-CoA oxidase: 113849367, 113849475, 113854891, 113858038, 113861818, 113868925, 113872280.
(10) trans-2-Enoyl-OPC6-CoA => 3-Oxo-OPC6-CoA. 3-Hydroxy-OPC6-CoA <=> trans-2-Enoyl-OPC6-CoA + H2O (R07893, EC 4.2.1.17). Catalysed by enoyl-CoA hydratase/3-hydroxyacyl-CoA dehydrogenase: 113846185, 113867124. Alternatively: 3-Hydroxy-OPC6-CoA + NAD+ <=> 3-Oxo-OPC6-CoA + NADH + H+ (R07894, EC 1.1.1.211, 1.1.1.35). Catalysed by enoyl-CoA hydratase/3-hydroxyacyl-CoA dehydrogenase: 113846185, 113867124.
(11) 3-Oxo-OPC6-CoA => OPC4-CoA. OPC4-CoA + Acetyl-CoA <=> CoA + 3-Oxo-OPC6-CoA (R07895, EC 2.3.1.16). Catalysed by acetyl-CoA acyltransferase 1: 113849680, 113871050.
(12) OPC4-CoA => trans-2-Enoyl-OPC4-CoA. OPC4-CoA + FAD <=> trans-2-Enoyl-OPC4-CoA + FADH2 (R07896, EC 1.3.3.6). Catalysed by acyl-CoA oxidase: 113849367, 113849475, 113854891, 113858038, 113861818, 113868925, 113872280.
(13) trans-2-Enoyl-OPC4-CoA => 3-Oxo-OPC4-CoA. 3-Hydroxy-OPC4-CoA <=> trans-2-Enoyl-OPC4-CoA + H2O (R07897, EC 4.2.1.17). Catalysed by enoyl-CoA hydratase/3-hydroxyacyl-CoA dehydrogenase: 113846185, 113867124. Alternatively: 3-Hydroxy-OPC4-CoA + NAD+ <=> 3-Oxo-OPC4-CoA + NADH + H+ (R07898, EC 1.1.1.211, 1.1.1.35). Catalysed by enoyl-CoA hydratase/3-hydroxyacyl-CoA dehydrogenase: 113846185, 113867124.
(14) 3-Oxo-OPC4-CoA => (+)-7-Isojasmonic acid CoA. (+)-7-Isojasmonic acid CoA + Acetyl-CoA <=> CoA + 3-Oxo-OPC4-CoA (R07899, EC 2.3.1.16). Catalysed by acetyl-CoA acyltransferase 1: 113849680, 113871050.
(15) (+)-7-Isojasmonic acid CoA => (+)-7-Isojasmonic acid. Reaction R07902. No gene is listed for this step.

Further reactions:
  (9Z,12Z,15Z)-Octadecatrienoic acid => 9(S)-HPOT. (9Z,12Z,15Z)-Octadecatrienoic acid + Oxygen <=> 9(S)-HPOT (R07864, EC 1.13.11.12). Catalysed by lipoxygenase: 113850668, 113851622, 113852072, 113854097, 113857120, 113857676, 113858069, 113863670, 113864504, 113864832.
  9(S)-HPOT => 9,10-EOT. 9(S)-HPOT <=> 9,10-EOT + H2O (R07865, EC 4.2.1.92). Catalysed by hydroperoxide dehydratase: 113846815, 113865137, 113865813, 113869516.
  9(S)-HPOT => 3,6-Nonadienal + 9-Oxononanoic acid. 9(S)-HPOT <=> 9-Oxononanoic acid + 3,6-Nonadienal (R07868). Catalysed by hydroperoxide lyase: 113854651.
  (9Z,12Z,15Z)-Octadecatrienoic acid => 2(R)-HPOT. (9Z,12Z,15Z)-Octadecatrienoic acid + Oxygen <=> 2(R)-HPOT (R12775, EC 1.13.11.92). Catalysed by fatty acid alpha-dioxygenase: 113853890, 113867410.
  13(S)-HPOT => 3-Hexenal + 12-Oxo-9(Z)-dodecenoic acid. 13(S)-HPOT <=> 12-Oxo-9(Z)-dodecenoic acid + 3-Hexenal (R07870). Catalysed by hydroperoxide lyase: 113854651.
  3-Hexenal => 3-Hexenol. 3-Hexenal + NADH + H+ <=> 3-Hexenol + NAD+ (R10783, EC 1.1.1.1). Catalysed by alcohol dehydrogenase class-P: 113846337, 113853034, 113868731, 113874521, 113874928.
  9-Hydroxy-12-oxo-10(E),15(Z)-octadecadienoic acid => 9-Hydroxy-12-oxo-15(Z)-octadecenoic acid. 9-Hydroxy-12-oxo-10(E),15(Z)-octadecadienoic acid + NADPH + H+ <=> 9-Hydroxy-12-oxo-15(Z)-octadecenoic acid + NADP+ (R12141, EC 1.3.1.-). Catalysed by chloroplastic oxoene reductase: 113850089, 113864315, 113865218.
  (-)-Jasmonic acid => Methyl jasmonate. S-Adenosyl-L-methionine + (-)-Jasmonic acid <=> S-Adenosyl-L-homocysteine + Methyl jasmonate (R05759, EC 2.1.1.141). Catalysed by jasmonate O-methyltransferase: 113848162.
  Phosphatidylcholine => (9Z,12Z,15Z)-Octadecatrienoic acid. Phosphatidylcholine + H2O <=> 1-Acyl-sn-glycero-3-phosphocholine + (9Z,12Z,15Z)-Octadecatrienoic acid (R07859, EC 3.1.1.4). Catalysed by secretory phospholipase A2: 113853973, 113867855; TAG lipase / steryl ester hydrolase / phospholipase A2 / LPA acyltransferase: 113861516, 113873028.
  Phosphatidylcholine => (9Z,12Z,15Z)-Octadecatrienoic acid. Phosphatidylcholine + H2O <=> 2-Acyl-sn-glycero-3-phosphocholine + (9Z,12Z,15Z)-Octadecatrienoic acid (R07860, EC 3.1.1.32). Catalysed by phospholipase A1: 113850814, 113862511, 113862512, 113862513; phospholipase A1: 113857580, 113863663.

Modules complete in this genome:
  Jasmonic acid biosynthesis (M00113)
